Organism: Dioscorea dumetorum
Source: MapMan bin assignment (PLAZA 5.0)

Genes assigned to this bin (1):
- DDU049G0222

MapMan bin: Protein modification > phosphorylation > CMGC protein kinase superfamily > CDK protein kinase families > protein kinase (CDKC)
Identifier: 18.4.3.1.3
Parent bin: Protein modification > phosphorylation > CMGC protein kinase superfamily > CDK protein kinase families
